Organism: Colletotrichum higginsianum IMI 349063. Proteins placed by automatic annotation (unreviewed entries).

Sub-pathway: D-glyceraldehyde 3-phosphate and acetaldehyde from 2-deoxy-alpha-D-ribose 1-phosphate
Step 2 of 2: deoxyribose-phosphate aldolase (EC 4.1.2.4). Genes: CH63R_06723 (A0A1B7YFT3)
  2-deoxy-D-ribose 5-phosphate = D-glyceraldehyde 3-phosphate + acetaldehyde [RHEA:12821]

Pathway: 2-deoxy-D-ribose 1-phosphate degradation (carbohydrate degradation) in Colletotrichum higginsianum IMI 349063.
